Pathway: Carbon fixation pathways in prokaryotes - Streptomyces tendae
KEGG pathway stee00720
Organism: Streptomyces tendae (Prokaryotes > Bacteria > Actinomycetota > Streptomyces)
Projected from a reference pathway through KEGG orthologs, so not all of it need apply to this organism.
Only part of this genome's gene assignments is listed here.
Class: Metabolism > Energy metabolism

## Phosphate acetyltransferase-acetate kinase pathway, acetyl-CoA => acetate (module M00579, complete in this genome)
Step 1: Acetyl-CoA <=> Acetyl phosphate. Acetyl-CoA + Orthophosphate <=> CoA + Acetyl phosphate (R00230, EC 2.3.1.8). Catalysed by phosphate acetyltransferase: F3L20_06400.
Step 2: Acetyl phosphate <=> Acetate. ATP + Acetate <=> ADP + Acetyl phosphate (R00315, EC 2.7.2.1). Catalysed by acetate kinase: F3L20_06395.

## Reductive citrate cycle (Arnon-Buchanan cycle) (module M00173, partly present)
Step 1: Acetyl-CoA => Pyruvate. 2 Reduced ferredoxin + Acetyl-CoA + CO2 + 2 H+ <=> 2 Oxidized ferredoxin + Pyruvate + CoA (R01196, EC 1.2.7.11). Catalysed by 2-oxoglutarate/2-oxoacid ferredoxin oxidoreductase subunit alpha: F3L20_03020; 2-oxoglutarate/2-oxoacid ferredoxin oxidoreductase subunit beta: F3L20_03015.
Step 2: Pyruvate => Phosphoenolpyruvate. ATP + Pyruvate + Orthophosphate <=> AMP + Phosphoenolpyruvate + Diphosphate (R00206, EC 2.7.9.1). Catalysed by pyruvate, orthophosphate dikinase: F3L20_25880.
Step 3: Phosphoenolpyruvate => Oxaloacetate. Orthophosphate + Oxaloacetate <=> H2O + Phosphoenolpyruvate + CO2 (R00345, EC 4.1.1.31). Catalysed by phosphoenolpyruvate carboxylase: F3L20_28895.
- Alternative to steps 2-3: Pyruvate => Oxaloacetate. ATP + Pyruvate + HCO3- <=> ADP + Orthophosphate + Oxaloacetate (R00344, EC 6.4.1.1). Catalysed by pyruvate carboxylase: F3L20_20620.
Step 4: Oxaloacetate => (S)-Malate. (S)-Malate + NAD+ <=> Oxaloacetate + NADH + H+ (R00342, EC 1.1.1.37). Catalysed by malate dehydrogenase: F3L20_03935.
Step 5: (S)-Malate <=> Fumarate. (S)-Malate <=> Fumarate + H2O (R01082, EC 4.2.1.2). Catalysed by fumarate hydratase, class I: F3L20_04900; fumarate hydratase, class II: F3L20_04890.
Step 6: Fumarate <=> Succinate. Quinone + Succinate <=> Hydroquinone + Fumarate (R02164, EC 1.3.5.1). Catalysed by succinate dehydrogenase flavoprotein subunit: F3L20_05020; succinate dehydrogenase cytochrome b subunit: F3L20_16230.
Step 7: Succinate => Succinyl-CoA. ATP + Succinate + CoA <=> ADP + Orthophosphate + Succinyl-CoA (R00405, EC 6.2.1.5). Catalysed by succinyl-CoA synthetase alpha subunit: sucD (F3L20_03885), sucD (F3L20_14240); succinyl-CoA synthetase beta subunit: sucC (F3L20_03880), sucC (F3L20_14235).
Step 8: Succinyl-CoA => 2-Oxoglutarate. 2 Reduced ferredoxin + Succinyl-CoA + CO2 + 2 H+ <=> 2 Oxidized ferredoxin + 2-Oxoglutarate + CoA (R01197, EC 1.2.7.11, 1.2.7.3). Catalysed by 2-oxoglutarate/2-oxoacid ferredoxin oxidoreductase subunit alpha: F3L20_03020; 2-oxoglutarate/2-oxoacid ferredoxin oxidoreductase subunit beta: F3L20_03015.
Step 9: 2-Oxoglutarate => Isocitrate. Reaction R00267.
Step 10: Isocitrate => cis-Aconitate. Isocitrate <=> cis-Aconitate + H2O (R01900, EC 4.2.1.3). Catalysed by aconitate hydratase: acnA (F3L20_12190).
Step 11: cis-Aconitate => Citrate. Citrate <=> cis-Aconitate + H2O (R01325, EC 4.2.1.3). Catalysed by aconitate hydratase: acnA.
Step 12: Citrate => (3S)-Citryl-CoA. Reaction R01322.
Step 13: (3S)-Citryl-CoA => Oxaloacetate + Acetyl-CoA. Reaction R00354.

## Further reactions
- (S)-Methylmalonyl-CoA => (R)-Methylmalonyl-CoA. (R)-Methylmalonyl-CoA <=> (S)-Methylmalonyl-CoA (R02765, EC 5.1.99.1). Catalysed by methylmalonyl-CoA/ethylmalonyl-CoA epimerase: mce (F3L20_06285).
- (R)-Methylmalonyl-CoA <=> Succinyl-CoA (R00833, EC 5.4.99.2). Catalysed by methylmalonyl-CoA mutase, N-terminal domain: F3L20_04200.
- Acetoacetyl-CoA => Acetyl-CoA. 2 Acetyl-CoA <=> CoA + Acetoacetyl-CoA (R00238, EC 2.3.1.9). Catalysed by acetyl-CoA C-acetyltransferase: F3L20_02615, F3L20_06290, F3L20_14885, F3L20_28665.
- 5,10-Methylenetetrahydrofolate => 5-Methyltetrahydrofolate. 5-Methyltetrahydrofolate + NAD+ <=> 5,10-Methylenetetrahydrofolate + NADH + H+ (R07168, EC 1.5.1.54). Catalysed by methylenetetrahydrofolate reductase (NADH): metF (F3L20_24090).
- Acetate => Acetyl-CoA. ATP + Acetate + CoA <=> AMP + Diphosphate + Acetyl-CoA (R00235, EC 6.2.1.1). Catalysed by acetyl-CoA synthetase: acs (F3L20_01475), F3L20_13130.

## Modules complete in this genome
- Phosphate acetyltransferase-acetate kinase pathway, acetyl-CoA => acetate (M00579)
